Organism: Rattus norvegicus (translated from human by orthology)

Regulation collected from pathway and interaction resources:
- Phosphorylation at Ser376 by A6J4J4 [PhosphoSite]; Mapk3 [PhosphoSite]; Mapk1 [PhosphoSite]
- Phosphorylation at Ser389 by A6J4J4 [PhosphoSite, REACH, SIGNOR, Sparser; PMID 28977635]; Prkcz [PhosphoSite]

Target: Ager
Identifier: Q63495
Protein name: Advanced glycation end product-specific receptor